Pathway: Base excision repair - Cucumis sativus (cucumber)
KEGG pathway csv03410
Organism: Cucumis sativus (cucumber) (Eukaryotes > Plants > Eudicots > Cucumber family)
The steps and any description are KEGG's general ones. This genome's genes are matched to them by orthology.
Class: Genetic Information Processing > Replication and repair

Base excision repair (BER) is the predominant DNA damage repair pathway for the processing of small base lesions, derived from oxidation and alkylation damages. BER is normally defined as DNA repair initiated by lesion-specific DNA glycosylases and completed by either of the two sub-pathways: short-patch BER where only one nucleotide is replaced and long-patch BER where 2-13 nucleotides are replaced. Each sub-pathway of BER relies on the formation of protein complexes that assemble at the site of the DNA lesion and facilitate repair in a coordinated fashion. This process of complex formation appears to provide an increase in specificity and efficiency to the BER pathway, thereby facilitating the maintenance of genome integrity by preventing the accumulation of highly toxic repair intermediates.

## Genes
- 101219118: N-glycosylase/DNA lyase OGG1 [K03660; EC 3.2.2.-, 4.2.99.18]
- 101212347: endonuclease III homolog 1, chloroplastic [K10773; EC 3.2.2.-, 4.2.99.18]
- 101219928: putative DNA glycosylase At3g47830 [K10773; EC 3.2.2.-, 4.2.99.18]
- 101207581: uracil-DNA glycosylase, mitochondrial [K03648; EC 3.2.2.27]
- 101204046: adenine DNA glycosylase isoform X1 [K03575; EC 3.2.2.31]
- 101219786: DNA-3-methyladenine glycosylase isoform X1 [K03652; EC 3.2.2.21]
- 101211755: methyl-CpG-binding domain protein 4-like protein isoform X1 [K10801; EC 3.2.2.-]
- 101207352: polynucleotide 3'-phosphatase ZDP isoform X1 [K08073; EC 3.1.3.32, 2.7.1.78]
- 101208609: tyrosyl-DNA phosphodiesterase 1 isoform X1 [K10862; EC 3.1.4.-]
- 101209170: DNA polymerase lambda isoform X1 [K03512; EC 2.7.7.7, 4.2.99.-]
- 101219129: poly [ADP-ribose] polymerase 1 isoform X1 [K24070; EC 2.4.2.30]
- 101207394: poly [ADP-ribose] polymerase 2 [K28005; EC 2.4.2.30]
- 101203672: protein ADP-ribosyltransferase PARP3 [K10798; EC 2.4.2.-]
- 101210832: poly(ADP-ribose) glycohydrolase 1 isoform X2 [K07759; EC 3.2.1.143]
- 101216867: transcription factor bHLH140 [K10863; EC 3.6.1.70, 3.6.1.71, 3.6.1.72]
- 101221358: DNA-repair protein XRCC1 [K10803]
- 101219332: DNA polymerase delta catalytic subunit [K02327; EC 2.7.7.7]
- 101221438: DNA polymerase delta small subunit [K02328]
- 101202933: uncharacterized protein LOC101202933 [K03504]
- 101209940: uncharacterized protein LOC101209940 [K03505]
- 101208568: DNA polymerase epsilon catalytic subunit A isoform X1 [K02324; EC 2.7.7.7]
- 101207444: DNA polymerase epsilon subunit B [K02325; EC 2.7.7.7]
- 101218845: DNA polymerase epsilon subunit D [K02326; EC 2.7.7.7]
- 101208473: proliferating cell nuclear antigen [K04802]
- 101213310: proliferating cell nuclear antigen [K04802]
- 101204361: replication factor C subunit 1 [K10754]
- 101208984: replication factor C subunit 2 [K10755]
- 101221224: replication factor C subunit 4 [K10755]
- 101217230: replication factor C subunit 3 [K10756]
- 101218071: uncharacterized protein LOC101218071 isoform X1 [K10756]
- 101221072: replication factor C subunit 3 [K10756]
- 105434823: replication factor C subunit 3 [K10756]
- 101204273: flap endonuclease 1 [K04799; EC 3.1.-.-]
- 101213447: DNA ligase 1 [K10747; EC 6.5.1.1, 6.5.1.6, 6.5.1.7]
- 101209571: formamidopyrimidine-DNA glycosylase isoform X1 [K10563; EC 3.2.2.23, 4.2.99.18]
- 101202943: DNA-3-methyladenine glycosylase 1 [K01247; EC 3.2.2.21]
- 101219253: DNA-3-methyladenine glycosylase 1 [K01247; EC 3.2.2.21]
- 101205558: uncharacterized protein LOC101205558 [K01246; EC 3.2.2.20]
- 101206397: uncharacterized protein LOC101206397 [K01246; EC 3.2.2.20]
- 101218195: uncharacterized protein LOC101218195 [K01246; EC 3.2.2.20]
- 101218536: uncharacterized protein LOC101218536 [K01246; EC 3.2.2.20]
- 101209509: DNA-(apurinic or apyrimidinic site) lyase, chloroplastic isoform X5 [K01142; EC 3.1.11.2]
- 101212518: DNA polymerase I B, chloroplastic/mitochondrial [K02335; EC 2.7.7.7]
